Nitrogen metabolism - Aminithiophilus ramosus
KEGG pathway aram00910
Organism: Aminithiophilus ramosus (Prokaryotes > Bacteria > Synergistota > Aminithiophilus)
The steps and any description are KEGG's general ones. This genome's genes are matched to them by orthology.
Class: Metabolism > Energy metabolism

Reactions
Carbamoyl phosphate => Carbamate. ATP + Carbamate <=> ADP + Carbamoyl phosphate (R01395, EC 2.7.2.2). Catalysed by carbamate kinase: arcC (KAR29_03650).
Ammonia => L-Glutamine. ATP + L-Glutamate + Ammonia <=> ADP + Orthophosphate + L-Glutamine (R00253, EC 6.3.1.2). Catalysed by glutamine synthetase: KAR29_04305.
L-Glutamate <=> Ammonia. L-Glutamate + NAD+ + H2O <=> 2-Oxoglutarate + Ammonia + NADH + H+ (R00243, EC 1.4.1.3). Catalysed by glutamate dehydrogenase (NAD(P)+): KAR29_06585.
L-Glutamate <=> Ammonia. L-Glutamate + NADP+ + H2O <=> 2-Oxoglutarate + Ammonia + NADPH + H+ (R00248, EC 1.4.1.13, 1.4.1.3). Catalysed by glutamate dehydrogenase (NAD(P)+): KAR29_06585; glutamate synthase (NADPH) small chain: gltA (KAR29_08360).
L-Glutamine => L-Glutamate. 2 L-Glutamate + NADP+ <=> L-Glutamine + 2-Oxoglutarate + NADPH + H+ (R00114, EC 1.4.1.13). Catalysed by glutamate synthase (NADPH) small chain: gltA.
Hydroxylamine => Ammonia. Ammonia + NAD+ + H2O <=> Hydroxylamine + NADH + H+ (R00143, EC 1.7.99.1). Catalysed by hydroxylamine reductase: hcp (KAR29_05085), hcp (KAR29_05785).
2-Nitropropane => Nitrite. Ethylnitronate + Oxygen + Reduced FMN <=> Acetaldehyde + Nitrite + FMN + H2O (R00025, EC 1.13.12.16). Catalysed by nitronate monooxygenase: KAR29_00030.
